L-lysine biosynthesis via DAP pathway in Microbacterium mangrovi

Class: Amino-acid biosynthesis. Proteins placed by automatic annotation (unreviewed entries).

Sub-pathway: (S)-tetrahydrodipicolinate from L-aspartate
Step 1 of 4: aspartate kinase (EC 2.7.2.4). Genes: LK09_10340 (A0A0B2A493)
  L-aspartate + ATP = 4-phospho-L-aspartate + ADP [RHEA:23776]
Step 2 of 4: aspartate-semialdehyde dehydrogenase (EC 1.2.1.11). Genes: asd (LK09_10335, A0A0B2A308)
  L-aspartate 4-semialdehyde + phosphate + NADP(+) = 4-phospho-L-aspartate + NADPH + H(+) [RHEA:24284]
Step 3 of 4: 4-hydroxy-tetrahydrodipicolinate synthase (EC 4.3.3.7). Genes: dapA (LK09_16165, A0A0B2A3L3)
  L-aspartate 4-semialdehyde + pyruvate = (2S,4S)-4-hydroxy-2,3,4,5-tetrahydrodipicolinate + H2O + H(+) [RHEA:34171]

Sub-pathway: LL-2,6-diaminopimelate from (S)-tetrahydrodipicolinate (succinylase route)
Step 1 of 3: 2,3,4,5-tetrahydropyridine-2,6-dicarboxylate N-succinyltransferase (EC 2.3.1.117). Genes: dapD (LK09_05315, A0A0B2AA31)
  (S)-2,3,4,5-tetrahydrodipicolinate + succinyl-CoA + H2O = (S)-2-succinylamino-6-oxoheptanedioate + CoA [RHEA:17325]

Sub-pathway: DL-2,6-diaminopimelate from LL-2,6-diaminopimelate
Step 1 of 1: diaminopimelate epimerase (EC 5.1.1.7). Genes: dapF (LK09_16100, A0A0B2A3K1)
  (2S,6S)-2,6-diaminopimelate = meso-2,6-diaminopimelate [RHEA:15393]

Sub-pathway: L-lysine from DL-2,6-diaminopimelate
Step 1 of 1: diaminopimelate decarboxylase (EC 4.1.1.20). Genes: lysA (LK09_13045, A0A0B2A2C1), lysA (LK09_07210, A0A0B2A5C1)
  meso-2,6-diaminopimelate + H(+) = L-lysine + CO2 [RHEA:15101]
